EMBL GEMs Bosea lupini LMG 26383 CCUG 61248 R 45681: Transport, Inner Membrane (part 2 of 2)
Organism: Bosea lupini LMG 26383 CCUG 61248 R 45681
163 reactions and 156 genes.
The model file names no subsystems; reactions are grouped by the subsystem or pathway that their identifiers have in BiGG, VMH, KEGG or MetaCyc, so a group may be only a fragment of its pathway.

- ATP [cytosol] + H2O [cytosol] + Methanesulfonate [periplasm] -> ADP [cytosol] + H+ [cytosol] + Methanesulfonate [cytosol] + Phosphate [cytosol]. Methanesulfonate transport via ABC system (periplasm), encoded by (WP_091832162.1 and WP_091839696.1 and WP_091841487.1) or (WP_091833541.1 and WP_091839700.1 and WP_091841481.1) or (WP_091833576.1 and WP_091835169.1 and WP_091835176.1) or (WP_091834353.1 and WP_091835169.1 and WP_091835173.1) or (WP_091835169.1 and WP_091835173.1 and WP_091835176.1).
- ATP [cytosol] + H2O [cytosol] + Nitrate [periplasm] -> ADP [cytosol] + H+ [cytosol] + Nitrate [cytosol] + Phosphate [cytosol]. Nitrate transport via ABC system (periplasm) (EC 3.6.3.26), encoded by WP_091833235.1 and WP_091833248.1.
- 2 H+ [periplasm] + Oxaloacetate [periplasm] -> 2 H+ [cytosol] + Oxaloacetate [cytosol]. Oxaloacetate transport via proton symport 2 H  periplasm, encoded by WP_091841699.1.
- 2 H+ [periplasm] + Orotate [periplasm] -> 2 H+ [cytosol] + Orotate [cytosol]. Orotate transport via proton symport (2 H) (periplasm), encoded by WP_091841699.1.
- Formate [cytosol] + Oxalate [periplasm] <-> Oxalate [cytosol] + Formate [periplasm]. Oxalate:Formate antiporter (periplasm), encoded by WP_091828887.1.
- ATP [cytosol] + H2O [cytosol] + 1,2-didodecanoyl-sn-glycerol 3-phosphate [cytosol] -> ADP [cytosol] + H+ [cytosol] + Phosphate [cytosol] + 1,2-didodecanoyl-sn-glycerol 3-phosphate [periplasm]. Phosphatidate transport via ABC system (n-C12:0, periplasm), encoded by WP_091831443.1 or WP_091842371.1.
- ATP [cytosol] + H2O [cytosol] + 1,2-ditetradecanoyl-sn-glycerol 3-phosphate [cytosol] -> ADP [cytosol] + H+ [cytosol] + Phosphate [cytosol] + 1,2-ditetradecanoyl-sn-glycerol 3-phosphate [periplasm]. Phosphatidate transport via ABC system (n-C14:0, periplasm), encoded by WP_091831443.1 or WP_091842371.1.
- ATP [cytosol] + H2O [cytosol] + 1,2-ditetradec-7-enoyl-sn-glycerol 3-phosphate [cytosol] -> ADP [cytosol] + H+ [cytosol] + Phosphate [cytosol] + 1,2-ditetradec-7-enoyl-sn-glycerol 3-phosphate [periplasm]. Phosphatidate transport via ABC system (n-C14:1, periplasm), encoded by WP_091831443.1 or WP_091842371.1.
- ATP [cytosol] + H2O [cytosol] + 1,2-dihexadecanoyl-sn-glycerol 3-phosphate [cytosol] -> ADP [cytosol] + H+ [cytosol] + Phosphate [cytosol] + 1,2-dihexadecanoyl-sn-glycerol 3-phosphate [periplasm]. Phosphatidate transport via ABC system (n-C16:0, periplasm), encoded by WP_091831443.1 or WP_091842371.1.
- ATP [cytosol] + H2O [cytosol] + 1,2-dihexadec-9-enoyl-sn-glycerol 3-phosphate [cytosol] -> ADP [cytosol] + H+ [cytosol] + Phosphate [cytosol] + 1,2-dihexadec-9-enoyl-sn-glycerol 3-phosphate [periplasm]. Phosphatidate transport via ABC system (n-C16:1, periplasm), encoded by WP_091831443.1 or WP_091842371.1.
- ATP [cytosol] + H2O [cytosol] + 1,2-dioctadecanoyl-sn-glycerol 3-phosphate [cytosol] -> ADP [cytosol] + H+ [cytosol] + Phosphate [cytosol] + 1,2-dioctadecanoyl-sn-glycerol 3-phosphate [periplasm]. Phosphatidate transport via ABC system (n-C18:0, periplasm), encoded by WP_091831443.1 or WP_091842371.1.
- ATP [cytosol] + H2O [cytosol] + 1,2-dioctadec-11-enoyl-sn-glycerol 3-phosphate [cytosol] -> ADP [cytosol] + H+ [cytosol] + Phosphate [cytosol] + 1,2-dioctadec-11-enoyl-sn-glycerol 3-phosphate [periplasm]. Phosphatidate transport via ABC system (n-C18:1, periplasm), encoded by WP_091831443.1 or WP_091842371.1.
- Sodium [periplasm] + Phenylacetic acid [periplasm] <-> Sodium [cytosol] + Phenylacetic acid [cytosol]. Phenylacetic acid transport via sodium symport MSF, no gene assigned.
- ATP [cytosol] + H2O [cytosol] + Phosphatidylethanolamine (didodecanoyl, n-C12:0) [cytosol] -> ADP [cytosol] + H+ [cytosol] + Phosphate [cytosol] + Phosphatidylethanolamine (didodecanoyl, n-C12:0) [periplasm]. Phosphatidylethanolamine transport via ABC system (n-C12:0, periplasm), encoded by WP_091831443.1 or WP_091842371.1.
- ATP [cytosol] + H2O [cytosol] + Phosphatidylethanolamine (ditetradecanoyl, n-C14:0) [cytosol] -> ADP [cytosol] + H+ [cytosol] + Phosphate [cytosol] + Phosphatidylethanolamine (ditetradecanoyl, n-C14:0) [periplasm]. Phosphatidylethanolamine transport via ABC system (n-C14:0, periplasm), encoded by WP_091831443.1 or WP_091842371.1.
- ATP [cytosol] + H2O [cytosol] + Phosphatidylethanolamine (ditetradec-7-enoyl, n-C14:1) [cytosol] -> ADP [cytosol] + H+ [cytosol] + Phosphate [cytosol] + Phosphatidylethanolamine (ditetradec-7-enoyl, n-C14:1) [periplasm]. Phosphatidylethanolamine transport via ABC system (n-C14:1, periplasm), encoded by WP_091831443.1 or WP_091842371.1.
- ATP [cytosol] + H2O [cytosol] + Phosphatidylethanolamine (dihexadecanoyl, n-C16:0) [cytosol] -> ADP [cytosol] + H+ [cytosol] + Phosphate [cytosol] + Phosphatidylethanolamine (dihexadecanoyl, n-C16:0) [periplasm]. Phosphatidylethanolamine transport via ABC system (n-C16:0, periplasm), encoded by WP_091831443.1 or WP_091842371.1.
- ATP [cytosol] + H2O [cytosol] + Phosphatidylethanolamine (dihexadec-9enoyl, n-C16:1) [cytosol] -> ADP [cytosol] + H+ [cytosol] + Phosphate [cytosol] + Phosphatidylethanolamine (dihexadec-9enoyl, n-C16:1) [periplasm]. Phosphatidylethanolamine transport via ABC system (n-C16:1, periplasm), encoded by WP_091831443.1 or WP_091842371.1.
- ATP [cytosol] + H2O [cytosol] + Phosphatidylethanolamine (dioctadecanoyl, n-C18:0) [cytosol] -> ADP [cytosol] + H+ [cytosol] + Phosphate [cytosol] + Phosphatidylethanolamine (dioctadecanoyl, n-C18:0) [periplasm]. Phosphatidylethanolamine transport via ABC system (n-C18:0, periplasm), encoded by WP_091831443.1 or WP_091842371.1.
- ATP [cytosol] + H2O [cytosol] + Phosphatidylethanolamine (dioctadec-11-enoyl, n-C18:1) [cytosol] -> ADP [cytosol] + H+ [cytosol] + Phosphate [cytosol] + Phosphatidylethanolamine (dioctadec-11-enoyl, n-C18:1) [periplasm]. Phosphatidylethanolamine transport via ABC system (n-C18:1, periplasm), encoded by WP_091831443.1 or WP_091842371.1.
- ATP [cytosol] + H2O [cytosol] + Phosphatidylglycerol (didodecanoyl, n-C12:0) [cytosol] -> ADP [cytosol] + H+ [cytosol] + Phosphate [cytosol] + Phosphatidylglycerol (didodecanoyl, n-C12:0) [periplasm]. Phosphatidylglycerol transport via ABC system (n-C12:0, periplasm), encoded by WP_091831443.1 or WP_091842371.1.
- ATP [cytosol] + H2O [cytosol] + Phosphatidylglycerol (ditetradecanoyl, n-C14:0) [cytosol] -> ADP [cytosol] + H+ [cytosol] + Phosphate [cytosol] + Phosphatidylglycerol (ditetradecanoyl, n-C14:0) [periplasm]. Phosphatidylglycerol transport via ABC system (n-C14:0, periplasm), encoded by WP_091831443.1 or WP_091842371.1.
- ATP [cytosol] + H2O [cytosol] + Phosphatidylglycerol (ditetradec-7-enoyl, n-C14:1) [cytosol] -> ADP [cytosol] + H+ [cytosol] + Phosphate [cytosol] + Phosphatidylglycerol (ditetradec-7-enoyl, n-C14:1) [periplasm]. Phosphatidylglycerol transport via ABC system (n-C14:1, periplasm), encoded by WP_091831443.1 or WP_091842371.1.
- ATP [cytosol] + H2O [cytosol] + Phosphatidylglycerol (dihexadecanoyl, n-C16:0) [cytosol] -> ADP [cytosol] + H+ [cytosol] + Phosphate [cytosol] + Phosphatidylglycerol (dihexadecanoyl, n-C16:0) [periplasm]. Phosphatidylglycerol transport via ABC system (n-C16:0, periplasm), encoded by WP_091831443.1 or WP_091842371.1.
- ATP [cytosol] + H2O [cytosol] + Phosphatidylglycerol (dihexadec-9-enoyl, n-C16:1) [cytosol] -> ADP [cytosol] + H+ [cytosol] + Phosphate [cytosol] + Phosphatidylglycerol (dihexadec-9-enoyl, n-C16:1) [periplasm]. Phosphatidylglycerol transport via ABC system (n-C16:1, periplasm), encoded by WP_091831443.1 or WP_091842371.1.
- ATP [cytosol] + H2O [cytosol] + Phosphatidylglycerol (dioctadecanoyl, n-C18:0) [cytosol] -> ADP [cytosol] + H+ [cytosol] + Phosphate [cytosol] + Phosphatidylglycerol (dioctadecanoyl, n-C18:0) [periplasm]. Phosphatidylglycerol transport via ABC system (n-C18:0, periplasm), encoded by WP_091831443.1 or WP_091842371.1.
- ATP [cytosol] + H2O [cytosol] + Phosphatidylglycerol (dioctadec-11-enoyl, n-C18:1) [cytosol] -> ADP [cytosol] + H+ [cytosol] + Phosphate [cytosol] + Phosphatidylglycerol (dioctadec-11-enoyl, n-C18:1) [periplasm]. Phosphatidylglycerol transport via ABC system (n-C18:1, periplasm), encoded by WP_091831443.1 or WP_091842371.1.
- ATP [cytosol] + H2O [cytosol] + Phosphatidylglycerophosphate (didodecanoyl, n-C12:0) [cytosol] -> ADP [cytosol] + H+ [cytosol] + Phosphate [cytosol] + Phosphatidylglycerophosphate (didodecanoyl, n-C12:0) [periplasm]. Phosphatidylglycerophosphate transport via ABC system (n-C12:0, periplasm), encoded by WP_091831443.1 or WP_091842371.1.
- ATP [cytosol] + H2O [cytosol] + Phosphatidylglycerophosphate (ditetradecanoyl, n-C14:0) [cytosol] -> ADP [cytosol] + H+ [cytosol] + Phosphate [cytosol] + Phosphatidylglycerophosphate (ditetradecanoyl, n-C14:0) [periplasm]. Phosphatidylglycerophosphate transport via ABC system (n-C14:0, periplasm), encoded by WP_091831443.1 or WP_091842371.1.
- ATP [cytosol] + H2O [cytosol] + Phosphatidylglycerophosphate (ditetradec-7-enoyl, n-C14:1) [cytosol] -> ADP [cytosol] + H+ [cytosol] + Phosphate [cytosol] + Phosphatidylglycerophosphate (ditetradec-7-enoyl, n-C14:1) [periplasm]. Phosphatidylglycerophosphate transport via ABC system (n-C14:1, periplasm), encoded by WP_091831443.1 or WP_091842371.1.
- ATP [cytosol] + H2O [cytosol] + Phosphatidylglycerophosphate (dihexadecanoyl, n-C16:0) [cytosol] -> ADP [cytosol] + H+ [cytosol] + Phosphate [cytosol] + Phosphatidylglycerophosphate (dihexadecanoyl, n-C16:0) [periplasm]. Phosphatidylglycerophosphate transport via ABC system (n-C16:0, periplasm), encoded by WP_091831443.1 or WP_091842371.1.
- ATP [cytosol] + H2O [cytosol] + Phosphatidylglycerophosphate (dihexadec-9-enoyl, n-C16:1) [cytosol] -> ADP [cytosol] + H+ [cytosol] + Phosphate [cytosol] + Phosphatidylglycerophosphate (dihexadec-9-enoyl, n-C16:1) [periplasm]. Phosphatidylglycerophosphate transport via ABC system (n-C16:1, periplasm), encoded by WP_091831443.1 or WP_091842371.1.
- ATP [cytosol] + H2O [cytosol] + Phosphatidylglycerophosphate (dioctadecanoyl, n-C18:0) [cytosol] -> ADP [cytosol] + H+ [cytosol] + Phosphate [cytosol] + Phosphatidylglycerophosphate (dioctadecanoyl, n-C18:0) [periplasm]. Phosphatidylglycerophosphate transport via ABC system (n-C18:0, periplasm), encoded by WP_091831443.1 or WP_091842371.1.
- ATP [cytosol] + H2O [cytosol] + Phosphatidylglycerophosphate (dioctadec-11-enoyl, n-C18:1) [cytosol] -> ADP [cytosol] + H+ [cytosol] + Phosphate [cytosol] + Phosphatidylglycerophosphate (dioctadec-11-enoyl, n-C18:1) [periplasm]. Phosphatidylglycerophosphate transport via ABC system (n-C18:1, periplasm), encoded by WP_091831443.1 or WP_091842371.1.
- 3 Sodium [periplasm] + Phosphate [periplasm] -> 3 Sodium [cytosol] + Phosphate [cytosol]. Phosphate transport in via three Na+ symporter (periplasm), encoded by WP_091839390.1.
- H2O [cytosol] + Diphosphate [cytosol] -> 2 Phosphate [cytosol] + H+ [periplasm]. Inorganic diphosphatase (one proton translocation) (periplasm) (EC 3.6.1.1), encoded by WP_091830084.1.
- H+ [periplasm] + Propionate (n-C3:0) [periplasm] -> H+ [cytosol] + Propionate (n-C3:0) [cytosol]. H+/Propionate symporter (periplasm), no gene assigned.
- H+ [periplasm] + Phenylpropanoate [periplasm] <-> H+ [cytosol] + Phenylpropanoate [cytosol]. 3-phenylpropionate transport via proton symport, reversible (periplasm), encoded by WP_091831167.1.
- ATP [cytosol] + H2O [cytosol] + L-Proline [periplasm] -> ADP [cytosol] + H+ [cytosol] + Phosphate [cytosol] + L-Proline [cytosol]. L-proline transport via ABC system (periplasm), encoded by (WP_091829791.1 and WP_091829794.1 and WP_091829796.1) or (WP_091829791.1 and WP_091829796.1 and WP_091829798.1) or (WP_091837010.1 and WP_091837012.1 and WP_091837014.1) or (WP_091830542.1 and WP_091830544.1 and WP_091830639.1 and WP_091842400.1).
- H+ [periplasm] + L-Proline [periplasm] <-> H+ [cytosol] + L-Proline [cytosol]. L-proline reversible transport via proton symport (periplasm), encoded by WP_091829878.1 or WP_091838558.1.
- ATP [cytosol] + H2O [cytosol] + L-Prolinylglycine [periplasm] -> ADP [cytosol] + H+ [cytosol] + Phosphate [cytosol] + L-Prolinylglycine [cytosol]. L-Prolinylglycine (Pro-Gly) transport via ABC system (periplasm), encoded by WP_091837482.1 and WP_091837484.1 and WP_091837486.1 and WP_091837488.1 and WP_091837491.1.
- ATP [cytosol] + H2O [cytosol] + Putrescine [periplasm] -> ADP [cytosol] + H+ [cytosol] + Phosphate [cytosol] + Putrescine [cytosol]. Putrescine transport via ABC system (periplasm) (EC 3.6.3.31), encoded by WP_091836744.1 or (WP_091831055.1 and WP_091831057.1 and WP_091831059.1 and WP_091832330.1) or (WP_091831055.1 and WP_091832330.1 and WP_091837623.1 and WP_091838081.1) or (WP_091836740.1 and WP_091836742.1 and WP_091836744.1 and WP_091841678.1).
- ATP [cytosol] + H2O [cytosol] + D-Ribose [periplasm] -> ADP [cytosol] + H+ [cytosol] + Phosphate [cytosol] + D-Ribose [cytosol]. D-ribose transport via ABC system (periplasm) (EC 3.6.3.17), encoded by WP_091835525.1.
- ATP [cytosol] + H2O [cytosol] + Salmochelin-S4 [cytosol] -> ADP [cytosol] + H+ [cytosol] + Phosphate [cytosol] + Salmochelin-S4 [periplasm]. Salmochelin S4 transport via ABC system periplasm, encoded by WP_091834909.1.
- H+ [periplasm] + Shikimate [periplasm] -> H+ [cytosol] + Shikimate [cytosol]. Shikimate transport in via proton symport (periplasm), encoded by WP_091837876.1 or WP_091838558.1.
- ATP [cytosol] + H2O [cytosol] + Sulfite [periplasm] -> ADP [cytosol] + H+ [cytosol] + Phosphate [cytosol] + Sulfite [cytosol]. Sulfite transport via ABC system (periplasm), encoded by WP_091828965.1 and WP_091828968.1 and WP_091828970.1 and WP_091828973.1.
- ATP [cytosol] + H2O [cytosol] + Sulfoacetate [periplasm] -> ADP [cytosol] + H+ [cytosol] + Phosphate [cytosol] + Sulfoacetate [cytosol]. Sulfoacetate transport via ABC system (periplasm), encoded by (WP_091832162.1 and WP_091839696.1 and WP_091841487.1) or (WP_091833576.1 and WP_091835169.1 and WP_091835176.1) or (WP_091835169.1 and WP_091835173.1 and WP_091835176.1).
- D-tartrate [periplasm] <-> D-tartrate [cytosol]. D Tartrate facilitated transport periplasm, no gene assigned.
- ATP [cytosol] + H2O [cytosol] + Taurine [periplasm] -> ADP [cytosol] + H+ [cytosol] + Phosphate [cytosol] + Taurine [cytosol]. Taurine transport via ABC system (periplasm) (EC 3.6.3.36), encoded by (WP_091832162.1 and WP_091836297.1 and WP_091839700.1) or (WP_091832162.1 and WP_091839696.1 and WP_091841487.1) or (WP_091833341.1 and WP_091836297.1 and WP_091839696.1) or (WP_091833341.1 and WP_091836297.1 and WP_091839700.1) or (WP_091833541.1 and WP_091839700.1 and WP_091841481.1) or (WP_091833580.1 and WP_091836297.1 and WP_091839696.1) or (WP_091833580.1 and WP_091836297.1 and WP_091839700.1) or (WP_091834353.1 and WP_091835169.1 and WP_091835173.1) or (WP_091835387.1 and WP_091836297.1 and WP_091839700.1).
- H+ [periplasm] + L-Tyrosine [periplasm] <-> H+ [cytosol] + L-Tyrosine [cytosol]. L-tyrosine reversible transport via proton symport (periplasm), encoded by WP_091838169.1.
- H+ [periplasm] + 4-Hydroxybenzoate [periplasm] <-> 4-Hydroxybenzoate [cytosol] + H+ [cytosol]. UHBZ1t LPAREN pp RPAREN, encoded by WP_091837355.1.
- H+ [periplasm] + Uracil [periplasm] -> H+ [cytosol] + Uracil [cytosol]. Uracil transport in via proton symport (periplasm), encoded by WP_091840667.1.
- H+ [periplasm] + Uridine [periplasm] <-> H+ [cytosol] + Uridine [cytosol]. Uridine transport in via proton symport (periplasm), no gene assigned.
- ATP [cytosol] + H2O [cytosol] + L-Valine [periplasm] -> ADP [cytosol] + H+ [cytosol] + Phosphate [cytosol] + L-Valine [cytosol]. L-valine transport via ABC system (periplasm), encoded by (WP_091830542.1 and WP_091830544.1 and WP_091830639.1 and WP_091842400.1) or (WP_091830420.1 and WP_091832374.1 and WP_091833204.1 and WP_091841039.1 and WP_091841044.1) or (WP_091830420.1 and WP_091832374.1 and WP_091834252.1 and WP_091841039.1 and WP_091841044.1) or (WP_091830420.1 and WP_091833204.1 and WP_091841039.1 and WP_091841041.1 and WP_091841044.1) or (WP_091830420.1 and WP_091841039.1 and WP_091841041.1 and WP_091841044.1 and WP_091841047.1) or (WP_091831399.1 and WP_091833204.1 and WP_091841039.1 and WP_091841041.1 and WP_091841044.1) or (WP_091833193.1 and WP_091833196.1 and WP_091833199.1 and WP_091833201.1 and WP_091834252.1) or (WP_091836802.1 and WP_091841039.1 and WP_091841044.1 and WP_091841047.1 and WP_091841050.1).
- H+ [periplasm] + Vanillate [periplasm] <-> H+ [cytosol] + Vanillate [cytosol]. Vanillateproton symport transport, encoded by WP_091831372.1.
- H+ [periplasm] + Vanillin [periplasm] <-> H+ [cytosol] + Vanillin [cytosol]. Vanillinproton symport transport, encoded by WP_091831372.1.
- ATP [cytosol] + H2O [cytosol] + D-Xylose [periplasm] -> ADP [cytosol] + H+ [cytosol] + Phosphate [cytosol] + D-Xylose [cytosol]. D-xylose transport via ABC system (periplasm), encoded by (WP_091831131.1 and WP_091835244.1 and WP_091836053.1) or (WP_091835244.1 and WP_091836053.1 and WP_091837274.1).
- H+ [periplasm] + L-Xylulose [periplasm] -> H+ [cytosol] + L-Xylulose [cytosol]. L-xylulose transport in via proton symport (periplasm), encoded by WP_091829737.1 and WP_091829739.1 and WP_091829741.1.
- L-Arabinose [periplasm] + H+ [periplasm] <-> L-Arabinose [cytosol] + H+ [cytosol]. L-arabinose transport via proton symport (periplasm), encoded by WP_091834674.1 or WP_091842365.1.
- L-Arabinose [cytosol] + H+ [periplasm] -> H+ [cytosol] + L-Arabinose [periplasm]. L-arabinose transport via proton antiport (periplasm), encoded by WP_091828775.1 or WP_091840364.1 or WP_091842885.1.
- ATP [cytosol] + H2O [cytosol] + L-Arginine [periplasm] -> ADP [cytosol] + L-Arginine [cytosol] + H+ [cytosol] + Phosphate [cytosol]. L-arginine transport via ABC system (periplasm) (EC 3.6.3.21), encoded by (WP_091837004.1 and WP_091837943.1) or (WP_091830542.1 and WP_091830544.1 and WP_091830639.1 and WP_091842400.1).
- L-Arginine [cytosol] + H+ [periplasm] -> H+ [cytosol] + L-Arginine [periplasm]. L-arginine transport out via proton antiport (cytoplasm to periplasm), encoded by WP_091840542.1.
- H+ [periplasm] + Arsenate [periplasm] <-> Arsenate [cytosol] + H+ [cytosol]. Arsenate reversible transport via symport (periplasm), encoded by WP_091829779.1.
- Arsenate [cytosol] + Sodium [periplasm] -> Sodium [cytosol] + Arsenate [periplasm]. Arsenate transporter via sodium antiport (periplasm), encoded by WP_091830029.1.
- ATP [cytosol] + H2O [cytosol] + Chromate [periplasm] -> ADP [cytosol] + H+ [cytosol] + Phosphate [cytosol] + Chromate [cytosol]. Chromate transport via ABC system (periplasm), encoded by WP_091828965.1 and WP_091828968.1 and WP_091828970.1 and WP_091828973.1.
- H+ [periplasm] + Chromate [cytosol] -> H+ [cytosol] + Chromate [periplasm]. Chromate transport out via proton antiport (cytoplasm to periplasm), encoded by WP_091837559.1 and WP_091841290.1.
- ATP [cytosol] + H2O [cytosol] + L-Cysteine [periplasm] -> ADP [cytosol] + L-Cysteine [cytosol] + H+ [cytosol] + Phosphate [cytosol]. L-cysteine uptake via ABC system (periplasm) (EC 3.6.3.21), encoded by WP_091834544.1 and WP_091837229.1 and WP_091837943.1.
- L-Cysteine [cytosol] -> L-Cysteine [periplasm]. L-cysteine export via facilitated transport, encoded by WP_091830688.1 or WP_091839409.1 or WP_091840984.1 or WP_091842968.1.
- H+ [periplasm] + D Arabinose [periplasm] -> H+ [cytosol] + D Arabinose [cytosol]. D-arabinose transport via proton symport (periplasm), encoded by WP_091834674.1 or WP_091842365.1.
- H+ [periplasm] + D Arabinose [cytosol] -> H+ [cytosol] + D Arabinose [periplasm]. D-arabinose transport via proton antiport (periplasm), encoded by WP_091828775.1 or WP_091840364.1 or WP_091841782.1.
- ATP [cytosol] + H2O [cytosol] + L-Lysine [periplasm] -> ADP [cytosol] + H+ [cytosol] + L-Lysine [cytosol] + Phosphate [cytosol]. L-lysine transport via ABC system (periplasm) (EC 3.6.3.21), encoded by (WP_091837004.1 and WP_091837943.1) or (WP_091829899.1 and WP_091830587.1 and WP_091830842.1 and WP_091830907.1) or (WP_091830842.1 and WP_091830844.1 and WP_091838270.1 and WP_091841581.1).
- L-Lysine [cytosol] + H+ [periplasm] -> H+ [cytosol] + L-Lysine [periplasm]. L-lysine transport out via proton antiport (cytoplasm to periplasm), encoded by WP_091840542.1 or WP_091842785.1.
- H+ [periplasm] + Melibiose [periplasm] -> H+ [cytosol] + Melibiose [cytosol]. Melibiose transport in via symport (periplasm), no gene assigned.
- Melibiose [cytosol] + H+ [periplasm] -> H+ [cytosol] + Melibiose [periplasm]. Melibiose transport in via antiport (periplasm), encoded by WP_091828775.1 or WP_091840364.1 or WP_091842885.1.
- ATP [cytosol] + H2O [cytosol] + Spermidine [periplasm] -> ADP [cytosol] + H+ [cytosol] + Phosphate [cytosol] + Spermidine [cytosol]. Spermidine transport via ABC system (periplasm) (EC 3.6.3.31), encoded by WP_091836740.1 and WP_091836742.1 and WP_091836744.1 and WP_091841678.1.
- Spermidine [cytosol] + H+ [periplasm] -> H+ [cytosol] + Spermidine [periplasm]. Spermidine transport out via proton antiport (periplasm), encoded by WP_091830040.1 and WP_091830042.1.
- 2 H+ [periplasm] + Succinate [periplasm] -> 2 H+ [cytosol] + Succinate [cytosol]. Succinate transport via proton symport (2 H) (periplasm), encoded by WP_091841699.1.
- Succinate [cytosol] + H+ [periplasm] -> H+ [cytosol] + Succinate [periplasm]. Succinate transport out via proton antiport (periplasm), no gene assigned.
- ATP [cytosol] + H2O [cytosol] + L-Threonine [periplasm] -> ADP [cytosol] + H+ [cytosol] + Phosphate [cytosol] + L-Threonine [cytosol]. L-threonine transport via ABC system (periplasm), encoded by (WP_091830420.1 and WP_091832374.1 and WP_091833204.1 and WP_091841039.1 and WP_091841044.1) or (WP_091830420.1 and WP_091832374.1 and WP_091834252.1 and WP_091841039.1 and WP_091841044.1) or (WP_091830420.1 and WP_091833204.1 and WP_091841039.1 and WP_091841041.1 and WP_091841044.1) or (WP_091830420.1 and WP_091841039.1 and WP_091841041.1 and WP_091841044.1 and WP_091841047.1) or (WP_091831399.1 and WP_091833204.1 and WP_091841039.1 and WP_091841041.1 and WP_091841044.1).
- L-Threonine [cytosol] + H+ [periplasm] -> H+ [cytosol] + L-Threonine [periplasm]. L-threonine efflux transport via proton antiport (periplasm), encoded by WP_091831551.1.